# Vesicle trafficking > post-Golgi trafficking > vesicle tethering > GARP/EARP complexes > component VPS51/UNH

Organism: Vanilla planifolia
Source: MapMan bin assignment (PLAZA 5.0)

Genes assigned to this bin (1):
- HPP92_004593

Identifier: 22.3.4.8.1
Parent bin: Vesicle trafficking > post-Golgi trafficking > vesicle tethering > GARP/EARP complexes
